Organism: Compostimonas suwonensis. Proteins placed by automatic annotation (unreviewed entries).

Other members. Genes: CLV54_2135 (A0A2M9BWM5)

Pathway: UDP-alpha-D-xylose biosynthesis (nucleotide-sugar biosynthesis) in Compostimonas suwonensis.
